One subsystem of KBase model GCF_000022045.1, a genome-scale metabolic model of Cyanothece sp. PCC 7425: 14 reactions and 19 genes.
The model file names no subsystems; reactions are grouped by the subsystem or pathway that their identifiers have in BiGG, VMH, KEGG or MetaCyc, so a group may be only a fragment of its pathway.

- H2O + N-Acetyl-D-glucosamine 6-phosphate ⇌ Acetate + D-Glucosamine phosphate in the cytosol. N-Acetyl-D-glucosamine-6-phosphate amidohydrolase (EC 3.5.1.25), encoded by CYAN7425_RS20055. KEGG R02059.
- D-Glucosamine1-phosphate ⇌ D-Glucosamine phosphate in the cytosol. D-Glucosamine 1-phosphate 1,6-phosphomutase (EC 5.4.2.10), encoded by CYAN7425_RS09985 and CYAN7425_RS05755. KEGG R02060.
- N-Acetyl-D-glucosamine 6-phosphate ⇌ N-Acetylmannosamine 6-phosphate in the cytosol. N-Acetyl-D-glucosamine 6-phosphate 2-epimerase (EC 5.1.3.9), encoded by CYAN7425_RS05515. KEGG R02087.
- UDP-glucose + Sulfite ⇌ H2O + UDP-6-sulfoquinovose in the cytosol. UDP-6-sulfo-6-deoxyglucose sulfohydrolase (EC 3.13.1.1), encoded by CYAN7425_RS00380. KEGG R05775.
- NADP + UDP-MurNAc ⇌ NADPH + H+ + UDP-N-acetylglucosamine enolpyruvate in the cytosol. UDP-N-acetylmuramate:NADP+ oxidoreductase (EC 1.1.1.158, 1.3.1.98), encoded by CYAN7425_RS03440. KEGG R03192.
- UDP-N-acetylglucosamine + Phosphoenolpyruvate ⇌ Phosphate + UDP-N-acetylglucosamine enolpyruvate in the cytosol. Phosphoenolpyruvate:UDP-N-acetyl-D-glucosamine 1-carboxyvinyl-transferase (EC 2.5.1.7), encoded by CYAN7425_RS11625. KEGG R00660.
- H2O + Chitobiose → 2 N-Acetyl-D-glucosamine in the cytosol. chitobiose N-acetylglucosaminohydrolase (EC 3.2.1.52), encoded by CYAN7425_RS03155. KEGG R00022.
- Acetyl-CoA + D-Glucosamine1-phosphate → CoA + H+ + N-Acetyl-D-glucosamine1-phosphate in the cytosol. Acetyl-CoA:D-glucosamine-1-phosphate N-acetyltransferase (EC 2.3.1.157), encoded by CYAN7425_RS11080. KEGG R05332.
- UTP + N-Acetyl-D-glucosamine1-phosphate ⇌ PPi + UDP-N-acetylglucosamine in the cytosol. UTP:N-acetyl-alpha-D-glucosamine-1-phosphate uridylyltransferase (EC 2.7.7.23), encoded by CYAN7425_RS11080. KEGG R00416.
- H2O + UDP-N-acetylglucosamine → UDP + N-Acetyl-D-mannosamine in the cytosol. UDP-N-acetyl-D-glucosamine 2-epimerase (EC 3.2.1.183, 5.1.3.14), encoded by CYAN7425_RS06625. KEGG R00414.
- H2O + Phosphoenolpyruvate + N-Acetyl-D-mannosamine → Phosphate + Neu5Ac in the cytosol. phosphoenolpyruvate:N-acetyl-D-mannosamine C-(1-carboxyvinyl)transferase (phosphate-hydrolysing, 2-carboxy-2-oxoethyl-forming) (EC 2.5.1.56, 4.1.3.19), encoded by CYAN7425_RS23260. KEGG R01804.
- CTP + Neu5Ac → PPi + H+ + CMP-N-acetylneuraminate in the cytosol. CTP:N-acetylneuraminate cytidylyltransferase (EC 2.7.7.43), encoded by CYAN7425_RS23255. KEGG R01117.
- UDP-N-acetylglucosamine ⇌ UDP-N-acetyl-D-galactosamine in the cytosol. UDP-N-acetyl-D-glucosamine 4-epimerase (EC 5.1.3.2, 5.1.3.7), encoded by CYAN7425_RS24470 and CYAN7425_RS08910 and CYAN7425_RS00545 and CYAN7425_RS22715 and CYAN7425_RS17640 and CYAN7425_RS09675 and CYAN7425_RS17590. KEGG R00418.
- UDP-N-acetylglucosamine ⇌ UDP-N-acetyl-D-mannosamine in the cytosol. UDP-N-acetyl-D-glucosamine 2-epimerase (EC 5.1.3.14), encoded by CYAN7425_RS06625. KEGG R00420.

Genes: CYAN7425_RS23255, CYAN7425_RS06625, CYAN7425_RS24470, CYAN7425_RS08910, CYAN7425_RS00545, CYAN7425_RS22715, CYAN7425_RS17640, CYAN7425_RS09675, CYAN7425_RS17590, CYAN7425_RS20055, CYAN7425_RS23260, CYAN7425_RS05515, CYAN7425_RS00380, CYAN7425_RS03440, CYAN7425_RS11625, CYAN7425_RS03155, CYAN7425_RS11080, CYAN7425_RS09985, CYAN7425_RS05755

Subsystem: Amino sugar and nucleotide sugar metabolism